Regulon: LOC105039434 targets
Species: Elaeis guineensis
Database: PlantRegMap
Product: bZIP transcription factor 50
Method: promoter scan with the factor's binding motif, no further support

Genes with the motif in their promoter (178):
LOC105039259, LOC105042389, LOC105052846, LOC105054914, LOC105044848, LOC105052365, LOC105033533, LOC105054932, LOC105035500, LOC105032926, LOC105032764, LOC105058928, LOC105036621, LOC105054973, LOC105047433, LOC105045930, LOC105050621, LOC105046152, LOC105032878, LOC105049956, LOC105048130, LOC105059005, LOC105047888, LOC105036123, LOC105053807,
LOC105036598, LOC105050638, LOC105053606, LOC105053867, LOC105045714, LOC105052260, LOC105038222, LOC105044727, LOC105034067, LOC105058267, LOC105061128, LOC105035165, LOC105060588, LOC105038750, LOC105053273, LOC105039680, LOC105056384, LOC105057261, LOC105036995, LOC105042649, LOC105055856, LOC105053951, LOC105032669, LOC105046327, LOC105051049,
LOC105042687, LOC105060008, LOC105039184, LOC105046448, LOC105059006, LOC105049330, LOC105040383, LOC105045725, LOC105048921, LOC105043381, LOC105038324, LOC105047195, LOC105054850, LOC105053250, LOC105043735, LOC105034673, LOC105051362, LOC105034969, LOC105057259, LOC105037150, LOC105037383, LOC105049329, LOC105049725, LOC105040239, LOC105055859,
LOC105043742, LOC105052514, LOC105047477, TRNAF-GAA, LOC105042991, LOC105057274, LOC105040449, LOC105054237, LOC105053208, LOC105033845, LOC105059272, LOC105042519, LOC105056675, LOC105040960, LOC105043656, LOC105059146, LOC105051688, LOC105042879, LOC105032707, LOC105038156, LOC105042658, LOC105043412, LOC105043256, LOC105040601, LOC105057335,
LOC105058166, LOC105053685, LOC105032348, LOC105047351, LOC105059529, LOC105046956, LOC105037033, LOC105044904, LOC105042695, LOC105060389, LOC105045496, LOC105055121, LOC105034871, LOC105057441, LOC105047989, LOC105036255, LOC105046582, LOC105037480, LOC105060811, LOC105060154, LOC105057152, LOC105035104, LOC105048370, LOC105033452, LOC105033024,
LOC105040414, TRNAG-GCC, LOC105055962, LOC105038102, LOC105046701, LOC105042914, LOC105035611, LOC105048976, LOC105057644, LOC105061418, LOC105044919, LOC105038424, LOC105043532, LOC105055580, LOC105039706, LOC105039077, LOC105054161, LOC105036760, LOC105047364, LOC105045274, LOC105046865, LOC105051580, LOC105047757, LOC105035178, LOC105047836,
LOC105038126, LOC105044123, LOC105057231, LOC105050948, LOC105052784, LOC105041389, LOC105037081, LOC105058260, LOC105055857, LOC105032050, LOC105056535, LOC105055443, LOC105050850, LOC105054923, LOC105035853, LOC105057328, LOC105047875, LOC105061460, LOC105034637, LOC105040918, LOC105040451, LOC105047709, LOC105034320, LOC105045641, LOC105059326,
LOC105043679, LOC105059144, LOC105034168
